Organism: Bordetella genomosp. 11. Proteins placed by automatic annotation (unreviewed entries).

Sub-pathway: L-glutamate from L-proline
Step 2 of 2: L-glutamate gamma-semialdehyde dehydrogenase (EC 1.2.1.88); proline dehydrogenase (EC 1.5.5.2). Genes: putA (CAL28_18225, A0A261UI37)
  L-glutamate 5-semialdehyde + NAD(+) + H2O = L-glutamate + NADH + 2 H(+) [RHEA:30235]
  L-proline + a quinone = (S)-1-pyrroline-5-carboxylate + a quinol + H(+) [RHEA:23784]

Pathway: L-proline degradation into L-glutamate (amino-acid degradation) in Bordetella genomosp. 11.
